DNA replication in Paraburkholderia franconis

Class: Genetic information processing. Proteins placed by automatic annotation (unreviewed entries).

Member: ribonucleoside-diphosphate reductase (EC 1.17.4.1). Genes: GCT13_03175 (A0A7X1N5V8), GCT13_03180 (A0A7X1N5X0)
  a 2'-deoxyribonucleoside 5'-diphosphate + [thioredoxin]-disulfide + H2O = a ribonucleoside 5'-diphosphate + [thioredoxin]-dithiol [RHEA:23252]
